2763061.3 (emmamglass/ProbioticsAndWomensHealth): Aminobenzoate degradation
Organism: Roseburia lenta
3 reactions and 3 genes.
The model file names no subsystems; reactions are grouped by the subsystem or pathway that their identifiers have in BiGG, VMH, KEGG or MetaCyc, so a group may be only a fragment of its pathway.
Identifiers like pstg:E8M01_18255 are KEGG genes, often of other species, which seem to stand in for this genome's matching genes.

reaction | equation | compartment | EC | gene rule | PMID
vanillin:NAD oxidoreductase | Vanillin + H2O + NAD ⇌ Vanillate + NADH + 2 H+ | cytosol | 1.2.1.67 | pstg:E8M01_18255 | -
4-Nitrophenylphosphatase | 4-Nitrophenyl phosphate + H2O ⇌ PNP + Phosphate | cytosol | 3.1.3.1, 3.1.3.2, 3.1.3.41 | halm:FCF25_07580 | -
Acylamide aminohydrolase | Benzamide + H2O → Benzoate + NH3 | cytosol | 3.5.1.4 | lagg:B0E33_10030 | -

Genes: pstg:E8M01_18255, halm:FCF25_07580, lagg:B0E33_10030